3-deoxy-D-manno-octulosonate biosynthesis in Thermosulfuriphilus ammonigenes

Class: Carbohydrate biosynthesis. Proteins placed by automatic annotation (unreviewed entries).

Sub-pathway: 3-deoxy-D-manno-octulosonate from D-ribulose 5-phosphate
Step 2 of 3: 3-deoxy-8-phosphooctulonate synthase (EC 2.5.1.55). Genes: kdsA (G4V39_08235, A0A6G7PXT3)
  D-arabinose 5-phosphate + phosphoenolpyruvate + H2O = 3-deoxy-alpha-D-manno-2-octulosonate-8-phosphate + phosphate [RHEA:14053]
